Central Metabolism in Roseovarius albus CECT 7450
Subsystem of EMBL GEMs Roseovarius albus CECT 7450, a genome-scale metabolic model of Roseovarius albus CECT 7450. It holds 5 reactions and 7 genes.
The model file names no subsystems; reactions are grouped by the subsystem or pathway that their identifiers have in BiGG, VMH, KEGG or MetaCyc, so a group may be only a fragment of its pathway.

- FAD + Glycerol 3-phosphate → Dihydroxyacetone phosphate + FADH2 in the cytosol. Glycerol-3-phosphate dehydrogenase (FAD) (EC 1.1.99.5), encoded by WP_085807095.1 or WP_085807238.1.
- H+ + NADPH + Succinic semialdehyde ⇌ Gamma-hydroxybutyrate + NADP+ in the cytosol. Gamma-hydroxybutyrate dehydrogenase (NADPH) (EC 1.1.1.-, 1.1.1.), encoded by WP_085805510.1.
- Acetoacetate + Succinyl-CoA → Acetoacetyl-CoA + Succinate in the cytosol. 3-oxoacid CoA-transferase (Succinyl-CoA: acetoacetate) (EC 2.8.3.5), encoded by WP_085805673.1 or (WP_085804247.1 and WP_085804248.1).
- Menaquinone 8 [cytosol] + Succinate [cytosol] + 2 H+ [periplasm] → Fumarate [cytosol] + 2 H+ [cytosol] + Menaquinol 8 [cytosol]. Fumarate reductase / succinate dehydrogenase (irreversible) (periplasmic, membrane potential dissipating), no gene assigned.
- ATP + Phosphate + Pyruvate → AMP + H+ + Phosphoenolpyruvate + Diphosphate in the cytosol. Pyruvate,phosphate dikinase. (EC 2.7.9.1), encoded by WP_085804657.1.

Genes: WP_085807095.1, WP_085807238.1, WP_085805510.1, WP_085805673.1, WP_085804247.1, WP_085804248.1, WP_085804657.1